glycolate and glyoxylate degradation II

Organism: Zea mays B97
Source: MaizeGDB_E2P2_B97 E2P2 pathway table (computationally predicted pathway/genome database)

Reactions in order:
1. an oxidized electron carrier + glycolate => a reduced two electron carrier + glyoxylate (EC 1.1.99.14; GLYCOLATEDEHYDRO-RXN)
   enzyme: glycolate dehydrogenase, encoded by Zm00018ab120360
2. acetyl-CoA + H2O + glyoxylate => H+ + (S)-malate + coenzyme A (EC 2.3.3.9; MALSYN-RXN)
   enzyme: malate synthase, encoded by Zm00018ab081330

Genes (2): Zm00018ab120360, Zm00018ab081330

Identifier: GLYOXDEG-PWY
Synonyms: glyoxylate degradation
Pathway class: Glycolate Degradation
Evidence in the reference record: experimental

Summary (from the reference record of this pathway):
General background: Glycolate as an intermediate of the photorespiration pathway as well as glyoxylate an compound involved in the glyoxylate cycle are compounds that can branch off from those pathways. Both compounds are recycled as carbon and energy source in the glycolate and glyoxylate degradation (this pathway) which channels the metabolism towards the TCA cycle II (plants and fungi), the central component of carbohydrate metabolism. About the pathway: The two reactions of this pathway are embedded in other pathways as well (see photorespiration, glyoxylate cycle). The first step is catalyzed by glycolate dehydrogenase, the enzyme that oxidizes glycolate and forms glyoxylate. It has not been ruled out that the enzyme might be involved in other catalytic activities in vivo as well [PMID 14966218]. The second step is carried out by malate synthase, one of the key enzymes in the glyoxylate cycle. The enzyme has been identified in Arabidopsis and shown to be partially dispensable for lipid utilization and gluconeogenesis in Arabidopsis seedlings [PMID 15272001]. Usually the enzyme participates in storage lipid mobilization in germinating seeds and seedlings of higher plants by catalyzing the condensation of glyoxylate and acetyl coenzyme A to form malate [PMID 2914930].
